Pathway: Hormone signaling - Harpia harpyja (harpy eagle)
KEGG pathway hhar04081
Organism: Harpia harpyja (harpy eagle) (Eukaryotes > Animals > Birds > Accipitriformes)
Derived from the reference map by orthology, which does not show that the pathway is active here.
Only part of this genome's gene assignments is listed here.
Class: Environmental Information Processing > Signaling molecules and interaction

Interactions and regulation (reference wiring, genes placed by orthology):
  Key: -> activation, -| inhibition, => induced expression, =| repressed expression, --- binding, -+- dissociation, ..> indirect effect, -/- lost interaction, ... state change.
  TRH -> TRHR/128141528 [TRHR]
  TRHR/128141528 [TRHR] -> GNA11 group (GNA11, GNB1, GNB5, GNG4, GNG5, GNG7, GNG10, GNG12, GNG13, GNGT2, 128136173 [GNAQ], 128148331 [GNG11])
  GNA11 group -> PLCB1/PLCB4/PLCB2
  128144634 [NPPA] -> NPR1; NPR3
  NPR1 -> 3',5'-Cyclic GMP
  3',5'-Cyclic GMP -> PRKG1/PRKG2/128151895 [PRKG2]
  NPR3 -> GNAI1 group (GNAI1, GNAI3, GNAO1, GNB1, GNB5, GNG4, GNG5, GNG7, GNG10, GNG12, GNG13, GNGT2, 128137809 [GNAI], 128148331 [GNG11])
  GNAI1 group -| ADCY1 group (ADCY1, ADCY2, ADCY3, ADCY5, ADCY6, ADCY7, ADCY8, ADCY9)
  ADCY1 group -> 3',5'-Cyclic AMP
  3',5'-Cyclic AMP -> PRKACB
  Urodilatin -> NPR3; NPR1
  SST -> SSTR1 group (SSTR1, SSTR2, SSTR3, SSTR4, SSTR5)
  SSTR1 group -> GNAI1 group
  GNRH1/128138990 [GNRH] -> 128146190 [GNRHR]
  128146190 [GNRHR] -> GNA11 group; GNAS group (GNAS, GNB1, GNB5, GNG4, GNG5, GNG7, GNG10, GNG12, GNG13, GNGT2, 128148331 [GNG11])
  GNAS group -> ADCY1 group
  CRH group (CRH, UCN, UCN3, 128140789 [CRH]) -> CRHR2/128140799 [CRHR1]
  CRHR2/128140799 [CRHR1] -> GNA11 group; GNAI1 group; GNAS group
  GHRHR -> GNAS group
  128144887 [NPPC] -> NPR2/128137353 [NPR2]; NPR3
  NPR2/128137353 [NPR2] -> 3',5'-Cyclic GMP
  L-Noradrenaline/L-Adrenaline -> ADRA1A/ADRA1B/ADRA1D; ADRA2A group (ADRA2A, ADRA2B, ADRA2C, 128155074 [ADRA2C]); ADRB1/ADRB2/ADRB3
  ADRB1/ADRB2/ADRB3 -> GNAS group; GNAI1 group
  ADRA2A group -> GNAI1 group
  ADRA1A/ADRA1B/ADRA1D -> GNA11 group
  HCRT -> HCRTR2
  HCRTR2 -> GNA11 group; GNAS group
  AGT -> AGTR1; AGTR2
  AGTR2 -> GNAI1 group
  GNAI1 group -> NOS1
  AGTR1 -> GNA11 group
  Dopamine -> DRD1; DRD2/DRD3/DRD4; the complex of DRD1 + DRD2
  DRD2/DRD3/DRD4 -> GNAI1 group
  DRD1 -> GNAS group
  DRD1 -> GNA11 group
  DRD1 --- DRD2
  128139087 [OXT] -> OXTR
  OXTR -> GNA11 group
  128152715 [AVP] -> AVPR1A/AVPR1B; 128143033 [AVPR2]
  128143033 [AVPR2] -> GNA11 group
  AVPR1A/AVPR1B -> GNAS group
  MCHR1/MCHR2/128151025 [MCHR1] -> GNA11 group; GNAI1 group
  IGF1/IGF2 -> IGF1R
  IGF1R -> IRS1/IRS2/IRS4
  IRS1/IRS2/IRS4 -> PIK3CD group (PIK3CD, PIK3CB, PIK3CA, PIK3R1, PIK3R2, PIK3R3)
  INS -> INSR
  INSR -> IRS1/IRS2/IRS4
  GCG/128152068 [GCG] -> GCGR/128134969 [GCGR]
  GCGR/128134969 [GCGR] -> GNAS group; GNA11 group
  PDYN -> OPRD1 group (OPRD1, OPRK1, OPRM1, OPRL1)
  OPRD1 group -> GNA11 group; GNAI1 group
  TSHB/CGA -> TSHR
  TSHR -> GNAS group; GNA11 group
  128140785 [GH] -> GHR/128136277 [GHR]
  GHR/128136277 [GHR] -> JAK2
  JAK2 -> 128140988 [STAT5B]
  beta-Endorphin -> OPRD1 group
  IAPP -> CALCR
  CALCR -> GNAS group
  GHRL -> GHSR/128153730 [GHSR]
  GHSR/128153730 [GHSR] -> GNAS group; GNA11 group
  FSHB/CGA -> FSHR
  FSHR -> GNAS group
  3',5'-Cyclic AMP -> RAPGEF3/RAPGEF4
  CGA -> LHCGR
  LHCGR -> GNAS group; GNA11 group
  alpha-Melanotropin/beta-Melanotropin/gamma-Melanotropin -> MC2R/MC3R/MC4R
  MC2R/MC3R/MC4R -> GNAS group; GNAI1 group; GNA11 group
  Corticotropin -> MC2R/MC3R/MC4R
  128140788 [GAST] -> CCKBR
  CCKBR -> GNA11 group; GNA12 group (GNA12, GNA13, GNB1, GNB5, GNG4, GNG5, GNG7, GNG10, GNG12, GNG13, GNGT2, 128148331 [GNG11])
  GNA12 group -> RHOA
  128144192 [GUCA2] -> GUCY2C
  GUCY2C -> 3',5'-Cyclic GMP
  CCK -> CCKAR/CCKBR
  CCKAR/CCKBR -> GNA11 group; GNA12 group
  GIP -> GIPR
  GIPR -> GNAS group
  PRL/128143181 [PRL] -> PRLR
  PRLR -> JAK2
  JAK2 -> STAT3/128140988 [STAT5B]
  Triiodothyronine -> THRB
  VIP -> 128151064 [VIPR1]
  128151064 [VIPR1] -> GNAS group; GNAI1 group; GNA11 group
  Glucagon-like peptide 1 -> GLP1R
  GLP1R -> GNAS group; GNA11 group
  CALCB -> CALCR
  CALCR -> GNAI1 group; GNA11 group
  Triiodothyronine -> ITGAV/ITGB3
  ITGAV/ITGB3 -> PLCB1/PLCB4/PLCB2; SRC
  Thyroxine -> ITGAV/ITGB3
  Calcitonin gene-related peptide 1/Calcitonin gene-related peptide 2 -> CALCR
  AMH -> AMHR2
  AMHR2 -> SMAD1/SMAD5/SMAD9
  AMHR2 --- BMPR1A/BMPR1B
  SMAD1/SMAD5/SMAD9 -> SMAD4/128145962 [SMAD4]
  Estradiol-17beta -> ESR1/ESR2; GPER1
  GPER1 -> GNAS group
  ESR1/ESR2 -> SRC
  SRC -> PIK3CD group
  PTH -> PTH1R/128140818 [PTH1R]
  PTH1R/128140818 [PTH1R] -> GNA11 group; GNAS group
  ADIPOQ -> ADIPOR2/ADIPOR1
  ADIPOR2/ADIPOR1 -> APPL1
  APPL1 -> STK11
  THPO -> MPL
  MPL -> JAK2
  LEPR -> JAK2

Genes:
  PIK3CD (128144595): phosphatidylinositol-4,5-bisphosphate 3-kinase catalytic subunit alpha/beta/delta [K00922; EC 2.7.1.153]
  PIK3CB (128148977): phosphatidylinositol-4,5-bisphosphate 3-kinase catalytic subunit alpha/beta/delta [K00922; EC 2.7.1.153]
  PIK3CA (128149675): phosphatidylinositol-4,5-bisphosphate 3-kinase catalytic subunit alpha/beta/delta [K00922; EC 2.7.1.153]
  DIO1 (128148606): type I thyroxine 5'-deiodinase [K01562; EC 1.21.99.4]
  PIK3R1 (128136363): phosphoinositide-3-kinase regulatory subunit alpha/beta/delta [K02649]
  PIK3R2 (128147959): phosphoinositide-3-kinase regulatory subunit alpha/beta/delta [K02649]
  PIK3R3 (128147966): phosphoinositide-3-kinase regulatory subunit alpha/beta/delta [K02649]
  ADRA1A (128150159): adrenergic receptor alpha-1A [K04135]
  ADRA1B (128134362): adrenergic receptor alpha-1B [K04136]
  ADRA1D (128138981): adrenergic receptor alpha-1D [K04137]
  ADRA2A (128147426): adrenergic receptor alpha-2A [K04138]
  ADRA2B (128149940): adrenergic receptor alpha-2B [K04139]
  ADRA2C (128138896): adrenergic receptor alpha-2C [K04140]
  128155074: adrenergic receptor alpha-2C [K04140]
  ADRB1 (128147156): adrenergic receptor beta-1 [K04141]
  ADRB2 (128155125): adrenergic receptor beta-2 [K04142]
  ADRB3 (128150155): adrenergic receptor beta-3 [K04143]
  DRD1 (128134381): dopamine receptor D1 [K04144]
  DRD2 (128141631): dopamine receptor D2 [K04145]
  DRD3 (128144906): dopamine receptor D3 [K04146]
  DRD4 (128152810): dopamine receptor D4 [K04147]
  AGTR1 (128149410): angiotensin II receptor type 1 [K04166]
  AGTR2 (128153992): angiotensin II receptor type 2 [K04167]
  CCKAR (128152609): cholecystokinin A receptor [K04194]
  CCKBR (128153353): cholecystokinin B receptor [K04195]
  MC2R (128141936): melanocortin 2 receptor [K04200]
  MC3R (128141138): melanocortin 3 receptor [K04201]
  MC4R (128140108): melanocortin 4 receptor [K04202]
  OPRD1 (128152984): delta-type opioid receptor [K04213]
  OPRK1 (128142481): kappa-type opioid receptor [K04214]
  OPRM1 (128140599): mu-type opioid receptor [K04215]
  OPRL1 (128140816): nociceptin receptor [K04216]
  SSTR1 (128139776): somatostatin receptor 1 [K04217]
  SSTR2 (128151535): somatostatin receptor 2 [K04218]
  SSTR3 (128143202): somatostatin receptor 3 [K04219]
  SSTR4 (128140323): somatostatin receptor 4 [K04220]
  SSTR5 (128134993): somatostatin receptor 5 [K04221]
  AVPR1A (128143472): arginine vasopressin receptor 1A [K04226]
  AVPR1B (128154489): arginine vasopressin receptor 1B [K04227]
  128143033: arginine vasopressin receptor 2 [K04228]
  OXTR (128137020): oxytocin receptor [K04229]
  HCRTR2 (128151682): hypocretin (orexin) receptor 2 [K04239]
  GPER1 (128134891): G-protein coupled estrogen receptor 1 [K04246]
  FSHR (128150501): follicle stimulating hormone receptor [K04247]
  LHCGR (128150095): lutropin-choriogonadotropic hormone receptor [K04248]
  TSHR (128139863): thyrotropin receptor [K04249]
  128146190: gonadotropin-releasing hormone II receptor-like [K04280]
  128141528: thyrotropin-releasing hormone receptor [K04282]
  TRHR (128142472): thyrotropin-releasing hormone receptor [K04282]
  GHSR (128149063): growth hormone secretagogue receptor [K04284]
  128153730: growth hormone secretagogue receptor [K04284]
  MCHR1 (128134910): melanin-concentrating hormone receptor 1 [K04320]
  128151025: melanin-concentrating hormone receptor 1 [K04320]
  PRKACB (128147765): protein kinase A [K04345; EC 2.7.11.11]
  GNA12 (128134681): guanine nucleotide-binding protein subunit alpha-12 [K04346]
  GNG12 (128147976): guanine nucleotide-binding protein G(I)/G(S)/G(O) subunit gamma-12 [K04347]
  RAPGEF4 (128144119): Rap guanine nucleotide exchange factor 4 [K04351]
  JAK2 (128136976): Janus kinase 2 [K04447; EC 2.7.10.2]
  SMAD4 (128136504): mothers against decapentaplegic homolog 4 [K04501]
  128145962: mothers against decapentaplegic homolog 4 [K04501]
  RHOA (128136332): Ras homolog gene family, member A [K04513]
  INS (128153151): insulin [K04526]
  INSR (128148568): insulin receptor [K04527; EC 2.7.10.1]
  GNAO1 (128145647): guanine nucleotide-binding protein G(o) subunit alpha [K04534]
  GNB1 (128143992): guanine nucleotide-binding protein G(I)/G(S)/G(T) subunit beta-1 [K04536]
  GNB5 (128151047): guanine nucleotide-binding protein subunit beta-5 [K04539]
  GNG4 (128150360): guanine nucleotide-binding protein G(I)/G(S)/G(O) subunit gamma-4 [K04541]
  GNG5 (128147773): guanine nucleotide-binding protein G(I)/G(S)/G(O) subunit gamma-5 [K04542]
  GNG7 (128147695): guanine nucleotide-binding protein G(I)/G(S)/G(O) subunit gamma-7 [K04543]
  GNG10 (128136437): guanine nucleotide-binding protein G(I)/G(S)/G(O) subunit gamma-10 [K04545]
  128148331: guanine nucleotide-binding protein G(I)/G(S)/G(O) subunit gamma-11 [K04546]
  GNG13 (128135043): guanine nucleotide-binding protein G(I)/G(S)/G(O) subunit gamma-13 [K04547]
  GNGT2 (128140870): guanine nucleotide-binding protein G(I)/G(S)/G(O) subunit gamma-T2 [K04549]
  CALCR (128148359): calcitonin receptor [K04576]
  128140799: corticotropin releasing hormone receptor 1 [K04578]
  CRHR2 (128150992): corticotropin releasing hormone receptor 2 [K04579]
  GIPR (128137793): gastric inhibitory polypeptide receptor [K04580]
  GLP1R (128150499): glucagon-like peptide 1 receptor [K04581]
  128134969: glucagon receptor [K04583]
  GCGR (128151412): glucagon receptor [K04583]
  GHRHR (128143724): growth hormone releasing hormone receptor [K04584]
  128140818: parathyroid hormone receptor 1 [K04585]
  PTH1R (128151434): parathyroid hormone receptor 1 [K04585]
  128151064: vasoactive intestinal polypeptide receptor [K04589]
  128137809: guanine nucleotide-binding protein G(i) subunit alpha [K04630]
  GNAI1 (128142899): guanine nucleotide-binding protein G(i) subunit alpha [K04630]
  GNAI3 (128154771): guanine nucleotide-binding protein G(i) subunit alpha [K04630]
  GNAS (128141591): guanine nucleotide-binding protein G(s) subunit alpha [K04632]
  128136173: guanine nucleotide-binding protein G(q) subunit alpha isoform X1 [K04634]
  GNA11 (128147957): guanine nucleotide-binding protein subunit alpha-11 [K04635]
  GNA13 (128150899): guanine nucleotide-binding protein subunit alpha-13 [K04639]
  AMH (128147885): anti-mullerian hormone [K04665]
  AMHR2 (128151763): anti-mullerian hormone receptor type-2 [K04672; EC 2.7.11.30]
  BMPR1A (128146899): bone morphogenetic protein receptor type-1A [K04673; EC 2.7.11.30]
  SMAD1 (128155115): mothers against decapentaplegic homolog 1 [K04676]
  STAT3 (128140989): signal transducer and activator of transcription 3 [K04692]
  MCHR2 (128140205): melanin-concentrating hormone receptor 2 [K05054]
  LEPR (128147840): leptin receptor [K05062]
  128136277: growth hormone receptor [K05080]
  GHR (128136759): growth hormone receptor [K05080]
  PRLR (128136493): prolactin receptor [K05081]
  MPL (128148227): thrombopoietin receptor [K05082]
  IGF1R (128151507): insulin-like growth factor 1 receptor [K05087; EC 2.7.10.1]
  CCK (128144877): cholecystokinin [K05226]
  POMC (128151850): proopiomelanocortin [K05228]
  SST (128149173): somatostatin [K05237]
  128152715: arginine vasopressin [K05242]
  128139087: oxytocin-neurophysin 1 [K05243]
  HCRT (128141020): hypocretin (orexin) neuropeptide [K05246]
  FSHB (128152743): follitropin subunit beta [K05250]
  TSHB (128154183): thyrotropin subunit beta [K05251]
  128138990: gonadotropin-releasing hormone [K05252]
  GNRH1 (128149863): gonadotropin-releasing hormone [K05252]
  TRH (128137155): thyrotropin-releasing hormone [K05253]
  GHRL (128136611): ghrelin [K05254]
  128140789: corticotropin-releasing hormone [K05256]
  CRH (128142232): corticotropin-releasing hormone [K05256]
  UCN3 (128143395): urocortin 2/3 [K05257]
  GIP (128140871): gastric inhibitory polypeptide [K05258]
  GCG (128144535): glucagon [K05259]
  128152068: glucagon [K05259]
  PTH (128152365): parathyroid hormone [K05261]
  VIP (128140604): vasoactive intestinal peptide [K05264]
  MLN (128154559): motilin [K05265]
  PRLH (128143773): prolactin-releasing peptide [K05269]
  128140785: growth hormone [K05438]
  PRL (128139652): prolactin [K05439]
  128143181: prolactin [K05439]
  IGF1 (128143327): insulin-like growth factor 1 [K05459]
  SRC (128142793): tyrosine-protein kinase Src [K05704; EC 2.7.10.2]
  PLCB1 (128140406): phosphatidylinositol phospholipase C, beta [K05858; EC 3.1.4.11]
  PLCB4 (128140408): phosphatidylinositol phospholipase C, beta [K05858; EC 3.1.4.11]
  PLCB2 (128153148): phosphatidylinositol phospholipase C, beta [K05858; EC 3.1.4.11]
  ITGAV (128144562): integrin alpha V [K06487]
  ITGB3 (128140800): integrin beta 3 [K06493]
  THPO (128149438): thrombopoietin [K06854]
  IRS2 (128135197): insulin receptor substrate 2 [K07187]
  IRS4 (128153625): insulin receptor substrate 2 [K07187]
  ADIPOQ (128149470): adiponectin [K07296]
  ADIPOR2 (128142892): adiponectin receptor [K07297]
  ADIPOR1 (128154440): adiponectin receptor [K07297]
  STK11 (128147797): serine/threonine-protein kinase 11 [K07298; EC 2.7.11.1]
  PRKG1 (128147113): cGMP-dependent protein kinase 1 [K07376; EC 2.7.11.12]
  RAPGEF3 (128151902): Rap guanine nucleotide exchange factor 3 [K08014]
  IAPP (128143369): islet amyloid polypeptide [K08039]
  ADCY1 (128144828): adenylate cyclase 1 [K08041; EC 4.6.1.1]
  ADCY2 (128139522): adenylate cyclase 2 [K08042; EC 4.6.1.1]
  ADCY3 (128151658): adenylate cyclase 3 [K08043; EC 4.6.1.1]
  ADCY5 (128143681): adenylate cyclase 5 [K08045; EC 4.6.1.1]
  ADCY6 (128152015): adenylate cyclase 6 [K08046; EC 4.6.1.1]
  ADCY7 (128145407): adenylate cyclase 7 [K08047; EC 4.6.1.1]
  ADCY8 (128142215): adenylate cyclase 8 [K08048; EC 4.6.1.1]
  ADCY9 (128134865): adenylate cyclase 9 [K08049; EC 4.6.1.1]
  SLC16A10 (128139207): MFS transporter, MCT family, solute carrier family 16 (monocarboxylic acid transporters), member 10 [K08187]
  THRB (128146577): thyroid hormone receptor beta [K08362]
  CGA (128139342): glycoprotein hormones alpha chain [K08522]
  ESR1 (128140607): estrogen receptor alpha [K08550]
  ESR2 (128140043): estrogen receptor beta [K08551]
  APPL1 (128136528): DCC-interacting protein 13 alpha [K08733]
  128143513: solute carrier organic anion transporter family, member 1C [K08747]
  AGT (128149851): (RefSeq) angiotensinogen [K09821]
  128140988: signal transducer and activator of transcription 5B [K11224]
  GUCY2C (128135665): heat-stable enterotoxin receptor [K12320; EC 4.6.1.2]
  NPR1 (128146329): atrial natriuretic peptide receptor 1 [K12323; EC 4.6.1.2]
  128137353: atrial natriuretic peptide receptor 2 [K12324; EC 4.6.1.2]
  NPR2 (128137458): atrial natriuretic peptide receptor 2 [K12324; EC 4.6.1.2]
  NPR3 (128136831): atrial natriuretic peptide clearance receptor [K12325]
  CALCB (128153012): calcitonin [K12332]
  128144634: natriuretic peptide A [K12334]
  128144887: C-type natriuretic peptide-like isoform X1 [K12336]
  NOS1 (128146202): nitric-oxide synthase, brain [K13240; EC 1.14.13.39]
  BMPR1B (128136471): bone morphogenetic protein receptor type-1B [K13578; EC 2.7.11.30]
  128140788: gastrin [K13768]
  IGF2 (128152834): insulin-like growth factor 2 [K13769]
  SLC40A1 (128143962): solute carrier family 40 (iron-regulated transporter), member 1 [K14685]
  HEPHL1 (128153531): hephaestin [K14735; EC 1.16.3.1]
  HEPH (128153800): hephaestin [K14735; EC 1.16.3.1]
  PDYN (128140494): proenkephalin B (prodynorphin) [K15840]
  IRS1 (128148936): insulin receptor substrate 1 [K16172]
  SMAD5 (128155059): mothers against decapentaplegic homolog 5 [K16790]
  SMAD9 (128153389): mothers against decapentaplegic homolog 9 [K16791]
  DIO2 (128139855): type II thyroxine 5'-deiodinase [K17904; EC 1.21.99.4]
  PRKG2 (128135102): cGMP-dependent protein kinase 2 [K19477; EC 2.7.11.12]
  128151895: cGMP-dependent protein kinase 2 [K19477; EC 2.7.11.12]
  UCN (128152242): urocortin [K23142]
  128144192: guanylate cyclase activator 2 [K25556]
